Organism: Eragrostis tef
Source: PlantRegMap
Method: promoter scan with the factor's binding motif, no further support

Genes with the motif in their promoter (275):
maker-scaffold7892-augustus-gene-0.36, augustus_masked-scaffold1585-abinit-gene-1.7, snap_masked-scaffold10177-abinit-gene-0.10, augustus_masked-scaffold6468-abinit-gene-0.8, maker-scaffold8370-augustus-gene-0.8, augustus_masked-scaffold3370-abinit-gene-0.0, maker-scaffold4636-snap-gene-1.49, maker-scaffold880-snap-gene-1.35, maker-scaffold6351-snap-gene-0.50, maker-scaffold4353-snap-gene-0.37, maker-scaffold8652-augustus-gene-0.24, maker-scaffold4353-augustus-gene-0.30, maker-scaffold1095-snap-gene-0.17, maker-scaffold444-snap-gene-2.51, maker-scaffold1859-snap-gene-0.32, maker-scaffold2269-snap-gene-0.6, maker-scaffold12963-augustus-gene-0.20, maker-scaffold15928-augustus-gene-0.14, maker-scaffold17343-augustus-gene-0.4, maker-scaffold304-snap-gene-0.32, maker-scaffold6221-snap-gene-0.36, snap_masked-scaffold3327-abinit-gene-0.14, maker-scaffold16049-snap-gene-0.12, maker-scaffold21254-augustus-gene-0.4, maker-scaffold2393-snap-gene-0.34,
maker-scaffold4959-augustus-gene-2.37, maker-scaffold8403-augustus-gene-0.32, maker-scaffold5472-snap-gene-0.39, maker-scaffold7922-snap-gene-0.44, maker-scaffold4984-augustus-gene-0.8, maker-scaffold2585-snap-gene-1.41, maker-scaffold868-snap-gene-1.30, maker-scaffold5089-snap-gene-0.42, maker-scaffold907-snap-gene-1.39, maker-scaffold19488-augustus-gene-0.9, snap_masked-scaffold3973-abinit-gene-0.31, maker-scaffold12667-augustus-gene-0.40, maker-scaffold5297-snap-gene-0.52, augustus_masked-scaffold5040-abinit-gene-0.12, maker-scaffold1383-snap-gene-1.14, augustus_masked-scaffold9947-abinit-gene-0.6, maker-scaffold1789-snap-gene-0.40, maker-scaffold113-snap-gene-0.31, snap_masked-scaffold190-abinit-gene-0.16, augustus_masked-scaffold1952-abinit-gene-0.2, maker-scaffold1229-augustus-gene-0.29, maker-scaffold2449-snap-gene-0.46, snap_masked-scaffold2080-abinit-gene-0.13, maker-scaffold1514-augustus-gene-0.35, maker-scaffold10721-augustus-gene-0.15,
maker-scaffold3780-augustus-gene-1.31, augustus_masked-C8358917-abinit-gene-0.0, maker-scaffold11946-augustus-gene-0.20, maker-scaffold722-snap-gene-3.38, maker-scaffold4174-augustus-gene-1.37, maker-scaffold1474-snap-gene-0.19, maker-scaffold7148-augustus-gene-0.23, augustus_masked-scaffold608-abinit-gene-0.3, maker-scaffold6625-augustus-gene-0.11, maker-scaffold6084-snap-gene-0.37, maker-scaffold610-snap-gene-4.31, maker-scaffold1489-augustus-gene-0.35, maker-scaffold3992-augustus-gene-0.32, maker-scaffold2981-snap-gene-2.15, maker-scaffold3586-snap-gene-0.20, maker-scaffold2131-augustus-gene-0.20, maker-scaffold5682-snap-gene-0.51, augustus_masked-scaffold11719-abinit-gene-0.1, snap_masked-scaffold1052-abinit-gene-1.33, maker-scaffold9128-snap-gene-0.18, maker-scaffold8977-snap-gene-0.19, maker-scaffold4373-snap-gene-0.27, maker-scaffold6847-snap-gene-0.62, maker-scaffold9638-augustus-gene-0.19, maker-scaffold504-augustus-gene-2.44,
maker-scaffold1758-snap-gene-4.27, maker-scaffold12892-snap-gene-0.44, maker-scaffold7401-augustus-gene-0.36, maker-scaffold6799-augustus-gene-0.23, maker-scaffold3405-snap-gene-1.39, maker-scaffold2400-augustus-gene-2.32, maker-scaffold7252-snap-gene-0.38, maker-scaffold1125-augustus-gene-0.29, maker-scaffold8955-augustus-gene-0.8, maker-scaffold780-snap-gene-1.30, snap_masked-scaffold4283-abinit-gene-0.8, maker-scaffold2834-snap-gene-1.26, maker-scaffold7352-augustus-gene-0.30, maker-scaffold1418-augustus-gene-0.34, maker-scaffold643-augustus-gene-2.35, maker-scaffold5885-augustus-gene-0.14, maker-scaffold8505-snap-gene-0.24, maker-scaffold4570-augustus-gene-0.31, maker-scaffold3209-augustus-gene-0.30, maker-scaffold2695-augustus-gene-0.33, maker-scaffold5361-augustus-gene-0.22, augustus_masked-scaffold3345-abinit-gene-0.1, maker-scaffold106-snap-gene-1.33, maker-scaffold1596-augustus-gene-0.31, maker-scaffold8225-snap-gene-0.42,
maker-scaffold6673-augustus-gene-0.27, snap_masked-scaffold6887-abinit-gene-0.11, maker-scaffold12087-augustus-gene-0.33, maker-scaffold1285-snap-gene-0.34, maker-scaffold3294-augustus-gene-0.31, maker-scaffold3025-augustus-gene-0.20, maker-scaffold11185-augustus-gene-0.19, maker-scaffold7282-snap-gene-0.64, maker-scaffold3591-augustus-gene-0.33, maker-scaffold4826-snap-gene-0.30, augustus_masked-scaffold8281-abinit-gene-0.0, maker-scaffold5087-snap-gene-0.33, snap_masked-scaffold2400-abinit-gene-2.29, maker-scaffold1514-snap-gene-0.36, maker-scaffold1416-snap-gene-0.43, snap_masked-scaffold6887-abinit-gene-0.25, augustus_masked-scaffold1419-abinit-gene-0.2, snap_masked-scaffold3179-abinit-gene-0.15, maker-scaffold5345-augustus-gene-1.33, maker-scaffold6518-augustus-gene-1.28, maker-scaffold1510-snap-gene-1.47, maker-scaffold1898-augustus-gene-0.46, maker-scaffold1260-snap-gene-1.26, maker-scaffold519-snap-gene-0.29, maker-scaffold4729-snap-gene-0.21,
maker-scaffold1979-augustus-gene-0.31, snap_masked-scaffold4022-abinit-gene-0.10, maker-scaffold3919-augustus-gene-0.18, maker-scaffold1069-snap-gene-0.27, maker-scaffold941-snap-gene-0.43, maker-scaffold10663-augustus-gene-0.27, maker-scaffold352-snap-gene-0.40, maker-scaffold1550-augustus-gene-0.24, snap_masked-scaffold2966-abinit-gene-0.14, snap_masked-scaffold5975-abinit-gene-0.39, snap_masked-scaffold2857-abinit-gene-0.11, maker-scaffold2794-augustus-gene-0.32, maker-scaffold315-snap-gene-1.50, maker-scaffold2580-snap-gene-1.18, maker-scaffold2428-snap-gene-0.47, maker-scaffold4802-augustus-gene-0.41, maker-scaffold10220-augustus-gene-0.20, maker-scaffold6024-augustus-gene-0.21, maker-scaffold5348-augustus-gene-0.25, maker-scaffold269-snap-gene-0.48, maker-scaffold6343-augustus-gene-0.22, maker-scaffold1004-snap-gene-1.36, maker-scaffold2301-augustus-gene-2.44, maker-scaffold2301-snap-gene-0.46, maker-scaffold445-augustus-gene-0.24,
maker-scaffold5747-snap-gene-0.24, maker-scaffold1768-snap-gene-0.26, augustus_masked-scaffold3378-abinit-gene-2.9, augustus_masked-scaffold6562-abinit-gene-0.0, maker-scaffold111-snap-gene-1.22, maker-scaffold1321-snap-gene-0.10, maker-scaffold1429-snap-gene-0.31, maker-scaffold3389-augustus-gene-1.22, snap_masked-scaffold2749-abinit-gene-1.4, maker-scaffold535-augustus-gene-1.22, maker-scaffold1654-snap-gene-0.36, augustus_masked-scaffold4829-abinit-gene-0.1, maker-scaffold4945-snap-gene-0.61, snap_masked-scaffold2816-abinit-gene-0.14, maker-scaffold1631-augustus-gene-0.14, maker-scaffold1194-snap-gene-0.53, maker-scaffold1732-augustus-gene-1.26, maker-scaffold380-augustus-gene-1.34, snap_masked-scaffold1483-abinit-gene-1.13, maker-scaffold10988-augustus-gene-0.9, maker-scaffold5290-snap-gene-0.33, maker-scaffold11899-snap-gene-0.30, maker-scaffold7705-snap-gene-1.45, maker-scaffold404-snap-gene-0.50, maker-scaffold9291-augustus-gene-0.8,
maker-scaffold19448-snap-gene-0.3, maker-scaffold1798-snap-gene-0.53, maker-scaffold6306-augustus-gene-0.37, maker-scaffold466-snap-gene-1.34, snap_masked-scaffold140-abinit-gene-0.11, maker-scaffold105-augustus-gene-3.38, snap_masked-scaffold17423-abinit-gene-0.1, maker-scaffold610-snap-gene-2.61, augustus_masked-scaffold1697-abinit-gene-3.5, maker-scaffold1007-snap-gene-0.44, augustus_masked-scaffold15659-abinit-gene-0.2, maker-scaffold2113-snap-gene-0.40, maker-scaffold4570-snap-gene-0.35, maker-scaffold6429-snap-gene-0.32, augustus_masked-scaffold8580-abinit-gene-0.2, maker-scaffold6033-augustus-gene-1.22, augustus_masked-scaffold233-abinit-gene-0.6, snap_masked-scaffold3769-abinit-gene-0.7, snap_masked-scaffold8228-abinit-gene-0.28, snap_masked-scaffold533-abinit-gene-0.29, maker-scaffold1562-snap-gene-0.58, maker-scaffold3839-augustus-gene-1.38, augustus_masked-scaffold5813-abinit-gene-0.1, maker-scaffold10181-augustus-gene-0.13, maker-scaffold90-augustus-gene-1.46,
maker-scaffold4398-augustus-gene-0.16, maker-scaffold904-snap-gene-0.50, maker-scaffold9823-augustus-gene-0.15, maker-scaffold5181-augustus-gene-0.31, maker-scaffold781-augustus-gene-5.37, maker-scaffold4327-snap-gene-0.59, maker-scaffold5350-snap-gene-1.58, snap_masked-scaffold257-abinit-gene-0.13, maker-scaffold3276-snap-gene-0.24, maker-scaffold4253-augustus-gene-0.32, maker-scaffold2913-augustus-gene-1.36, maker-scaffold19718-snap-gene-0.7, maker-scaffold5434-snap-gene-0.26, maker-scaffold9972-augustus-gene-0.48, maker-scaffold1303-snap-gene-1.27, maker-scaffold1762-snap-gene-0.39, maker-scaffold5159-augustus-gene-0.29, maker-scaffold2301-snap-gene-2.48, maker-scaffold2136-augustus-gene-0.30, maker-scaffold4275-snap-gene-0.16, maker-scaffold4273-snap-gene-0.24, maker-scaffold3135-snap-gene-0.29, maker-scaffold1543-augustus-gene-0.36, maker-scaffold2660-augustus-gene-2.12, augustus_masked-scaffold9246-abinit-gene-0.5,
maker-scaffold2790-snap-gene-1.40, maker-scaffold4829-snap-gene-0.62, maker-scaffold6847-augustus-gene-0.43, maker-scaffold906-augustus-gene-0.38, maker-scaffold90-snap-gene-1.67, augustus_masked-C8515923-abinit-gene-0.0, maker-scaffold5830-snap-gene-0.32, maker-scaffold2374-snap-gene-0.14, maker-scaffold7208-augustus-gene-0.26, maker-scaffold1184-snap-gene-0.26, maker-scaffold5804-augustus-gene-1.37, maker-scaffold1098-augustus-gene-2.45, maker-scaffold6361-snap-gene-0.40, maker-scaffold354-snap-gene-0.42, maker-scaffold2326-augustus-gene-0.36, maker-scaffold906-snap-gene-0.53, maker-scaffold1902-augustus-gene-0.32, augustus_masked-scaffold4359-abinit-gene-2.1, maker-scaffold7437-snap-gene-0.40, maker-scaffold7379-snap-gene-0.46, snap_masked-scaffold13848-abinit-gene-0.8, maker-scaffold3365-snap-gene-2.30, maker-scaffold1543-snap-gene-0.51, augustus_masked-scaffold3109-abinit-gene-0.3, maker-scaffold9970-snap-gene-0.30,
maker-scaffold145-augustus-gene-0.8, maker-scaffold9168-snap-gene-0.17, maker-scaffold3412-snap-gene-3.41, maker-scaffold4836-snap-gene-0.41, maker-scaffold1152-augustus-gene-1.36, maker-scaffold2389-snap-gene-0.32, maker-scaffold1181-snap-gene-0.21, maker-scaffold4280-augustus-gene-0.23, maker-scaffold632-snap-gene-0.61, maker-scaffold36-augustus-gene-1.22, maker-scaffold633-augustus-gene-1.39, snap_masked-scaffold3969-abinit-gene-0.11, augustus_masked-scaffold456-abinit-gene-1.0, maker-scaffold4032-snap-gene-0.23, maker-scaffold2578-snap-gene-1.32, maker-scaffold7875-augustus-gene-0.24, maker-scaffold2964-augustus-gene-0.29, maker-scaffold7316-augustus-gene-0.12, maker-scaffold555-snap-gene-2.24, snap_masked-scaffold7408-abinit-gene-0.25, maker-scaffold4235-snap-gene-0.39, maker-scaffold2730-augustus-gene-0.29, snap_masked-scaffold525-abinit-gene-0.15, snap_masked-scaffold2707-abinit-gene-0.13, maker-scaffold8463-augustus-gene-0.41

Regulon: maker-scaffold1020-augustus-gene-0.38 targets
